# Redox homeostasis > thiol-based redox regulation > methionine sulfoxide reductase activities > methionine R-enantiomer sulfoxide reductase (MsrB)

Organism: Anthoceros agrestis
Source: MapMan bin assignment (PLAZA 5.0)

Genes assigned to this bin (3):
- AagrBONN_evm.TU.Sc2ySwM_344.1824
- AagrBONN_evm.TU.Sc2ySwM_117.2635
- AagrBONN_evm.TU.Sc2ySwM_344.851

Identifier: 10.4.4.2
Parent bin: Redox homeostasis > thiol-based redox regulation > methionine sulfoxide reductase activities
